Thiamine diphosphate biosynthesis in Achromobacter anxifer

Class: Cofactor biosynthesis. Proteins placed by automatic annotation (unreviewed entries).

Sub-pathway: 4-methyl-5-(2-phosphoethyl)-thiazole from 5-(2-hydroxyethyl)-4-methylthiazole
Step 1 of 1: hydroxyethylthiazole kinase (EC 2.7.1.50). Genes: thiM (LMG26858_00979, A0A6S7C9Y7)
  5-(2-hydroxyethyl)-4-methylthiazole + ATP = 4-methyl-5-(2-phosphooxyethyl)-thiazole + ADP + H(+) [RHEA:24212]

Sub-pathway: thiamine phosphate from 4-amino-2-methyl-5-diphosphomethylpyrimidine and 4-methyl-5-(2-phosphoethyl)-thiazole
Step 1 of 1: thiamine phosphate synthase (EC 2.5.1.3). Genes: thiE_1 (LMG26858_04705, A0A6S7EN00)
  2-(2-carboxy-4-methylthiazol-5-yl)ethyl phosphate + 4-amino-2-methyl-5-(diphosphooxymethyl)pyrimidine + 2 H(+) = thiamine phosphate + CO2 + diphosphate [RHEA:47848]
  2-[(2R,5Z)-2-carboxy-4-methylthiazol-5(2H)-ylidene]ethyl phosphate + 4-amino-2-methyl-5-(diphosphooxymethyl)pyrimidine + 2 H(+) = thiamine phosphate + CO2 + diphosphate [RHEA:47844]
  4-methyl-5-(2-phosphooxyethyl)-thiazole + 4-amino-2-methyl-5-(diphosphooxymethyl)pyrimidine + H(+) = thiamine phosphate + diphosphate [RHEA:22328]

Sub-pathway: thiamine diphosphate from thiamine phosphate
Step 1 of 1: thiamine-phosphate kinase (EC 2.7.4.16). Genes: thiL (LMG26858_02874, A0A6S7D159)
  thiamine phosphate + ATP = thiamine diphosphate + ADP [RHEA:15913]

Not placed at a step:
Member: phosphomethylpyrimidine synthase (EC 4.1.99.17). Genes: thiC (LMG26858_02116, A0A6S7CPZ3)
  5-amino-1-(5-phospho-beta-D-ribosyl)imidazole + S-adenosyl-L-methionine = 4-amino-2-methyl-5-(phosphooxymethyl)pyrimidine + CO + 5'-deoxyadenosine + formate + L-methionine + 3 H(+) [RHEA:24840]
Member: thiazole synthase (EC 2.8.1.10). Genes: thiG (LMG26858_06202, A0A6S7F2I1)
  [ThiS sulfur-carrier protein]-C-terminal-Gly-aminoethanethioate + 2-iminoacetate + 1-deoxy-D-xylulose 5-phosphate = [ThiS sulfur-carrier protein]-C-terminal Gly-Gly + 2-[(2R,5Z)-2-carboxy-4-methylthiazol-5(2H)-ylidene]ethyl phosphate + 2 H2O + H(+) [RHEA:26297]
Member: aminopyrimidine aminohydrolase (EC 3.5.99.2). Genes: tenA (LMG26858_04673, A0A6S7EEZ0)
  4-amino-5-aminomethyl-2-methylpyrimidine + H2O = 4-amino-5-hydroxymethyl-2-methylpyrimidine + NH4(+) [RHEA:31799]
  thiamine + H2O = 5-(2-hydroxyethyl)-4-methylthiazole + 4-amino-5-hydroxymethyl-2-methylpyrimidine + H(+) [RHEA:17509]
Other members. Genes: thiD_1 (LMG26858_04704, A0A6S7EHK9), thiD_2 (LMG26858_06203, A0A6S7EUA7)
